(R)-pantothenate biosynthesis in Acetohalobium arabaticum DSM 5501

Class: Cofactor biosynthesis. Proteins placed by automatic annotation (unreviewed entries).

Sub-pathway: (R)-pantoate from 3-methyl-2-oxobutanoate
Step 1 of 2: 3-methyl-2-oxobutanoate hydroxymethyltransferase (EC 2.1.2.11). Genes: panB (Acear_0923, D9QPL3), panB (Acear_1924, D9QSG2), panB (Acear_0114, D9QSX7)
  (6R)-5,10-methylene-5,6,7,8-tetrahydrofolate + 3-methyl-2-oxobutanoate + H2O = 2-dehydropantoate + (6S)-5,6,7,8-tetrahydrofolate [RHEA:11824]

Sub-pathway: beta-alanine from L-aspartate
Step 1 of 1: aspartate 1-decarboxylase (EC 4.1.1.11). Genes: panD (Acear_0116, D9QSX9)
  L-aspartate + H(+) = beta-alanine + CO2 [RHEA:19497]

Sub-pathway: (R)-pantothenate from (R)-pantoate and beta-alanine
Step 1 of 1: pantoate--beta-alanine ligase (AMP-forming) (EC 6.3.2.1). Genes: panC (Acear_0115, D9QSX8)
  (R)-pantoate + beta-alanine + ATP = (R)-pantothenate + AMP + diphosphate + H(+) [RHEA:10912]
